Amino acid metabolism > degradation > branched-chain amino acid > branched-chain alpha-keto acid dehydrogenase complex > E1 2-oxoisovalerate dehydrogenase subcomplex > subunit alpha
Citrus clementina, MapMan bin assignment (PLAZA 5.0)

Identifier: 4.2.7.2.1.1
Parent bin: Amino acid metabolism > degradation > branched-chain amino acid > branched-chain alpha-keto acid dehydrogenase complex > E1 2-oxoisovalerate dehydrogenase subcomplex

Genes assigned to this bin (2):
- LOC18041156 (2-oxoisovalerate dehydrogenase subunit alpha 2, mitochondrial)
- LOC18041621 (2-oxoisovalerate dehydrogenase subunit alpha 1, mitochondrial)
